One subsystem of Path2Models BMID000000141755, a genome-scale metabolic model of Vanderwaltozyma polyspora (strain ATCC 22028 / DSM 70294): 14 reactions and 13 genes.
The model assigns no subsystems; reactions are grouped by the KEGG pathway of their KEGG reaction, so a group may be only a fragment of its pathway. Arrows are two-way because the pipeline did not curate directions.

- 2 H(+) + 5-phosphoribosyl diphosphate + quinolinate(2-) <-> diphosphate(3-) + CO(2) + nicotinate beta-D-ribonucleotide in the intracellular. Nicotinate-nucleotide:pyrophosphate phosphoribosyltransferase (carboxylating) (EC 2.4.2.19), encoded by BNA6 [Kpol_380p5].
- H(+) + nicotinate beta-D-ribonucleotide + ADP <-> beta-D-ribosylnicotinate + ATP in the intracellular. ATP:beta-D-ribosylnicotinate 5-phosphotransferase (EC 2.7.1.173), encoded by NRK1 [Kpol_1048p11].
- H(+) + nicotinate + alpha-D-ribose 1-phosphate(2-) <-> beta-D-ribosylnicotinate + phosphate in the intracellular. Nicotinate D-ribonucleoside:orthophosphate ribosyltransferase (EC 2.4.2.1), encoded by PNP1 [Kpol_530p40].
- H(+) + nicotinate + beta-D-ribose <-> beta-D-ribosylnicotinate + H2O in the intracellular. nicotinate D-ribonucleoside ribohydrolase (EC 3.2.2.3), encoded by URH1 [Kpol_364p8].
- H(+) + nicotinate beta-D-ribonucleotide + ATP <-> diphosphate(3-) + deamido-NAD(2-) in the intracellular. ATP:nicotinamide-nucleotide adenylyltransferase (EC 2.7.7.1, 2.7.7.18), encoded by Kpol_1025p28.
- H2O + ATP + deamido-NAD(2-) + L-glutamine zwitterion <-> H(+) + diphosphate(3-) + AMP + NAD(+) + L-glutamate in the intracellular. Deamido-NAD+:L-glutamine amido-ligase (AMP-forming) (EC 6.3.1.5, 6.3.5.1), encoded by QNS1 [Kpol_364p6].
- H(+) + ATP + beta-nicotinamide D-ribonucleotide <-> diphosphate(3-) + NAD(+) in the intracellular. ATP:nicotinamide-nucleotide adenylyltransferase (EC 2.7.7.1, 2.7.7.18), encoded by Kpol_1025p28.
- H2O + NAD(+) <-> H(+) + nicotinamide + ADP-D-ribose in the intracellular. NAD nucleosidase, mitochondrial (EC 3.2.2.5, 3.2.2.6, 3.5.1.-), encoded by HST2 [Kpol_1011p1] or HST4 [Kpol_1030p1] or SIR2 [Kpol_1032p18] or Kpol_479p29 or HST3 [Kpol_495p15].
- H2O + nicotinamide <-> NH4(+) + nicotinate in the intracellular. Nicotinamide amidohydrolase (EC 3.5.1.19), encoded by PNC1 [Kpol_1041p36].
- H(+) + nicotinate + 5-phosphoribosyl diphosphate <-> diphosphate(3-) + nicotinate beta-D-ribonucleotide in the intracellular. Nicotinate D-ribonucleotide:diphosphate phosphoribosyltransferase (EC 2.4.2.11), encoded by NPT1 [Kpol_1072p47].
- H(+) + diphosphate(3-) + AMP + NAD(+) <-> NH4(+) + ATP + deamido-NAD(2-) in the intracellular. deamido-NAD+:ammonia ligase (AMP-forming) (EC 6.3.1.5, 6.3.5.1), encoded by QNS1 [Kpol_364p6].
- H(+) + nicotinamide + alpha-D-ribose 1-phosphate(2-) <-> beta-nicotinamide D-riboside + phosphate in the intracellular. N-Ribosylnicotinamide:orthophosphate ribosyltransferase (EC 2.4.2.1), encoded by PNP1 [Kpol_530p40].
- H(+) + beta-nicotinamide D-ribonucleotide + ADP <-> beta-nicotinamide D-riboside + ATP in the intracellular. ATP:N-ribosylnicotinamide 5'-phosphotransferase (EC 2.7.1.22), encoded by NRK1 [Kpol_1048p11].
- H(+) + nicotinamide + beta-D-ribose <-> beta-nicotinamide D-riboside + H2O in the intracellular. N-ribosylnicotinamide ribohydrolase (EC 3.2.2.1, 3.2.2.3), encoded by URH1 [Kpol_364p8].

Subsystem: Nicotinate and nicotinamide metabolism